Organism: Danio rerio

Ligands in cell-cell communication lists:
- col1a1a: listed by CellChatDB; COLLAGEN signalling; ecm-receptor; KEGG: mmu04512
- col1a1b: listed by CellChatDB; COLLAGEN signalling; ecm-receptor; KEGG: mmu04512
- col1a2: listed by CellChatDB; COLLAGEN signalling; ecm-receptor; KEGG: mmu04512
- col2a1a: listed by CellChatDB; COLLAGEN signalling; ecm-receptor; KEGG: mmu04512
- col2a1b: listed by CellChatDB; COLLAGEN signalling; ecm-receptor; KEGG: mmu04512
- col4a1: listed by CellChatDB; COLLAGEN signalling; ecm-receptor; KEGG: mmu04512
- col4a2: listed by CellChatDB; COLLAGEN signalling; ecm-receptor; KEGG: mmu04512
- col4a4: listed by CellChatDB; COLLAGEN signalling; ecm-receptor; KEGG: mmu04512
- col6a1: listed by CellChatDB; COLLAGEN signalling; ecm-receptor; KEGG: mmu04512
- col6a2: listed by CellChatDB; COLLAGEN signalling; ecm-receptor; KEGG: mmu04512
- col6a3: listed by CellChatDB; COLLAGEN signalling; ecm-receptor; KEGG: mmu04512
- col6a4a: listed by CellChatDB; COLLAGEN signalling; ecm-receptor; KEGG: mmu04512
- col9a1a: listed by CellChatDB; COLLAGEN signalling; ecm-receptor; KEGG: mmu04512
- col9a1b: listed by CellChatDB; COLLAGEN signalling; ecm-receptor; KEGG: mmu04512
- col9a2: listed by CellChatDB; COLLAGEN signalling; ecm-receptor; KEGG: mmu04512
- col9a3: listed by CellChatDB; COLLAGEN signalling; ecm-receptor; KEGG: mmu04512
- lama1: listed by CellChatDB; LAMININ signalling; ecm-receptor; KEGG: mmu04512
- lama2: listed by CellChatDB; LAMININ signalling; ecm-receptor; KEGG: mmu04512
- lama3: listed by CellChatDB; LAMININ signalling; ecm-receptor; KEGG: mmu04512
- lama5: listed by CellChatDB; LAMININ signalling; ecm-receptor; KEGG: mmu04512
- lamb1a: listed by CellChatDB; LAMININ signalling; ecm-receptor; KEGG: mmu04512
- lamb1b: listed by CellChatDB; LAMININ signalling; ecm-receptor; KEGG: mmu04512
- lamb2: listed by CellChatDB; LAMININ signalling; ecm-receptor; KEGG: mmu04512
- lamc2: listed by CellChatDB; LAMININ signalling; ecm-receptor; KEGG: mmu04512
- si:ch211-191d15.2: listed by CellChatDB; CHAD signalling; ecm-receptor; KEGG: mmu04512
- si:ch211-241e1.3: listed by CellChatDB; LAMININ signalling; ecm-receptor; KEGG: mmu04512
- si:ch211-62a1.3: listed by CellChatDB; COLLAGEN signalling; ecm-receptor; KEGG: mmu04512
- si:dkey-30c15.12: listed by CellChatDB; CDH1 signalling; cell-cell contact; PMID 12392763

Receptor: ITGA2_ITGB1